Path2Models BMID000000141115: genome-scale metabolic model of Brugia malayi
Generated automatically from KEGG and MetaCyc with the SuBliMinaL Toolbox for the Path2Models project (PMID 24180668). The file also holds 993 placeholder transport steps without genes, one for each metabolite, which are not listed.

The model has 932 reactions, 1928 metabolites and 520 genes. Metabolites by compartment: intracellular 948, extracellular 947, biomass 33.
The model assigns no subsystems; reactions are grouped by the KEGG pathway of their KEGG reaction, so a group may be only a fragment of its pathway. Arrows are two-way because the pipeline did not curate directions.

Subsystems (reactions, genes):
- Purine metabolism: 75, 77
- Pyrimidine metabolism: 60, 61
- Fatty acid biosynthesis: 45, 9
- Glycolysis / Gluconeogenesis: 39, 33
- Glycerophospholipid metabolism: 37, 32
- Fatty acid degradation: 33, 18
- Metabolism of xenobiotics by cytochrome P450: 32, 7
- Pyruvate metabolism: 31, 29
- Amino sugar and nucleotide sugar metabolism: 31, 28
- Valine, leucine and isoleucine degradation: 29, 18
- Fatty acid elongation: 29, 15
- N-Glycan biosynthesis: 28, 29
- Arginine and proline metabolism: 27, 14
- Citrate cycle (TCA cycle): 25, 25
- Cysteine and methionine metabolism: 24, 13
- Aminoacyl-tRNA biosynthesis: 22, 35
- Glutathione metabolism: 21, 23
- Folate biosynthesis: 20, 7
- Carbon fixation pathways in prokaryotes: 19, 35
- Tryptophan metabolism: 19, 11
- Carbon fixation in photosynthetic organisms: 18, 19
- Glycine, serine and threonine metabolism: 18, 14
- Alanine, aspartate and glutamate metabolism: 18, 12
- Methane metabolism: 17, 24
- Pentose phosphate pathway: 17, 16
- Inositol phosphate metabolism: 17, 22
- Starch and sucrose metabolism: 17, 17
- Reactions with no subsystem: 16, 19
- Various types of N-glycan biosynthesis: 16, 19
- Fructose and mannose metabolism: 15, 17
- Butanoate metabolism: 15, 20
- Biosynthesis of unsaturated fatty acids: 14, 9
- Terpenoid backbone biosynthesis: 14, 15
- Ubiquinone and other terpenoid-quinone biosynthesis: 14, 7
- One carbon pool by folate: 14, 5
- Sphingolipid metabolism: 14, 15
- Galactose metabolism: 13, 11
- Propanoate metabolism: 13, 12
- Ether lipid metabolism: 13, 11
- Lysine degradation: 12, 22
- Tyrosine metabolism: 12, 8
- Glycerolipid metabolism: 12, 13
- Pantothenate and CoA biosynthesis: 12, 8
- Drug metabolism - other enzymes: 12, 11
- Vitamin B6 metabolism: 11, 2
- beta-Alanine metabolism: 10, 9
- Phenylalanine metabolism: 10, 10
- Selenocompound metabolism: 10, 9
- Glyoxylate and dicarboxylate metabolism: 9, 11
- Pentose and glucuronate interconversions: 9, 7
- Glycosaminoglycan biosynthesis - heparan sulfate / heparin: 8, 6
- Nicotinate and nicotinamide metabolism: 8, 6
- Retinol metabolism: 8, 5
- Drug metabolism - cytochrome P450: 8, 7
- Phenylalanine, tyrosine and tryptophan biosynthesis: 7, 2
- Porphyrin and chlorophyll metabolism: 7, 8
- Valine, leucine and isoleucine biosynthesis: 6, 1
- Other types of O-glycan biosynthesis: 6, 8
- Glycosylphosphatidylinositol(GPI)-anchor biosynthesis: 6, 7
- Primary bile acid biosynthesis: 6, 3
- Isoquinoline alkaloid biosynthesis: 5, 4
- Sulfur metabolism: 5, 3
- Nitrogen metabolism: 5, 4
- Glycosaminoglycan biosynthesis - chondroitin sulfate / dermatan sulfate: 5, 5
- Arachidonic acid metabolism: 5, 8
- alpha-Linolenic acid metabolism: 5, 3
- Lipoic acid metabolism: 5, 3
- Chloroalkane and chloroalkene degradation: 5, 2
- Ascorbate and aldarate metabolism: 4, 3
- Taurine and hypotaurine metabolism: 4, 4
- D-Glutamine and D-glutamate metabolism: 4, 4
- Thiamine metabolism: 4, 2
- Riboflavin metabolism: 4, 6
- Biotin metabolism: 4, 2
- Benzoate degradation: 3, 5
- Cyanoamino acid metabolism: 3, 2
- Glucosinolate biosynthesis: 3, 1
- Glycosaminoglycan degradation: 3, 2
- Phenylpropanoid biosynthesis: 3, 1
- Histidine metabolism: 2, 2
- Betalain biosynthesis: 2, 2
- Tropane, piperidine and pyridine alkaloid biosynthesis: 2, 2
- Streptomycin biosynthesis: 2, 3
- Glycosphingolipid biosynthesis - ganglio series: 2, 1
- Phosphonate and phosphinate metabolism: 2, 2
- Caprolactam degradation: 2, 4
- Aminobenzoate degradation: 1, 2
- Synthesis and degradation of ketone bodies: 1, 1
- Novobiocin biosynthesis: 1, 2
- Indole alkaloid biosynthesis: 1, 1
- Mucin type O-Glycan biosynthesis: 1, 8
- Glycosphingolipid biosynthesis - lacto and neolacto series: 1, 1
- Tetracycline biosynthesis: 1, 1
- Aflatoxin biosynthesis: 1, 1
- Polyketide sugar unit biosynthesis: 1, 1
- Lysine biosynthesis: 1, 1
- Linoleic acid metabolism: 1, 2
- Zeatin biosynthesis: 1, 1

Biomass reaction BIOMASS_REACTION: glycine + L-tyrosine zwitterion + L-aspartate(1-) + L-lysinium(1+) + L-threonine zwitterion + L-isoleucine zwitterion + L-leucine zwitterion + L-valine zwitterion + L-argininium(1+) + L-asparagine zwitterion + glutamate(1-) + L-glutamine zwitterion + L-proline + L-histidine zwitterion + L-alanine zwitterion + L-serine + L-cysteine zwitterion + L-methionine zwitterion + L-phenylalanine + L-tryptophan zwitterion + AMP + GMP(3-) + CMP + UMP(2-) + dAMP + dGMP(2-) + dCMP(2-) + dTMP + glycogen + ATP => ADP + phosphate + biomass